Histidine metabolism in Faecalicatena contorta 2789STDY5834876
Subsystem of EMBL GEMs Faecalicatena contorta 2789STDY5834876, a genome-scale metabolic model of Faecalicatena contorta 2789STDY5834876. It holds 10 reactions and 13 genes.
The model file names no subsystems; reactions are grouped by the subsystem or pathway that their identifiers have in BiGG, VMH, KEGG or MetaCyc, so a group may be only a fragment of its pathway.

reaction | equation | compartment | EC | gene rule | PMID
ALLTAHr: Allantoate amidinohydrolase  reversible | Allantoate + H2O <-> (-)-Ureidoglycolate + Urea | cytosol | 3.5.3.4 | WP_050639252.1 | -
PRMICI: 1-(5-phosphoribosyl)-5-[(5-phosphoribosylamino)methylideneamino)imidazole-4-carboxamide isomerase | 1-(5-Phosphoribosyl)-5-[(5-phosphoribosylamino)methylideneamino]imidazole-4-carboxamide <-> 5-[(5-phospho-1-deoxyribulos-1-ylamino)methylideneamino]-1-(5-phosphoribosyl)imidazole-4-carboxamide | cytosol | 5.3.1.16 | WP_055153088.1 | -
IG3PS: Imidazole-glycerol-3-phosphate synthase | L-Glutamine + 5-[(5-phospho-1-deoxyribulos-1-ylamino)methylideneamino]-1-(5-phosphoribosyl)imidazole-4-carboxamide -> 5-Amino-1-(5-Phospho-D-ribosyl)imidazole-4-carboxamide + D-erythro-1-(Imidazol-4-yl)glycerol 3-phosphate + L-Glutamate + H+ | cytosol | 4.1.3.- | WP_050640177.1 or (WP_050640177.1 and WP_050640178.1) | -
IGPDH: Imidazoleglycerol-phosphate dehydratase | D-erythro-1-(Imidazol-4-yl)glycerol 3-phosphate -> H2O + 3-(Imidazol-4-yl)-2-oxopropyl phosphate | cytosol | 4.2.1.19 | WP_050642323.1 | -
HSTPT: Histidinol-phosphate transaminase | L-Glutamate + 3-(Imidazol-4-yl)-2-oxopropyl phosphate -> 2-Oxoglutarate + L-Histidinol phosphate | cytosol | 2.6.1.9 | WP_050639976.1 | -
HISTP: Histidinol-phosphatase | H2O + L-Histidinol phosphate -> L-Histidinol + Phosphate | cytosol | 3.1.3.15 | WP_050642323.1 or WP_055154923.1 | -
HISTD: Histidinol dehydrogenase | H2O + L-Histidinol + 2 Nicotinamide adenine dinucleotide -> 3 H+ + L-Histidine + 2 Nicotinamide adenine dinucleotide - reduced | cytosol | 1.1.1.23 | WP_055153222.1 or WP_055155377.1 | -
PRPPS: Phosphoribosylpyrophosphate synthetase | ATP + Alpha-D-Ribose 5-phosphate <-> AMP + H+ + 5-Phospho-alpha-D-ribose 1-diphosphate | cytosol | 2.7.6.1 | WP_050641929.1 or WP_050642479.1 | -
ATPPRT: ATP phosphoribosyltransferase | ATP + 5-Phospho-alpha-D-ribose 1-diphosphate -> Diphosphate + 1-(5-Phosphoribosyl)-ATP | cytosol | 2.4.2.17 | WP_050642787.1 | -
PRATPP: Phosphoribosyl-ATP pyrophosphatase | H2O + 1-(5-Phosphoribosyl)-ATP -> H+ + Diphosphate + 1-(5-Phosphoribosyl)-AMP | cytosol | 3.6.1.31 | WP_050642322.1 | -

Genes: WP_050639252.1, WP_050642787.1, WP_055153222.1, WP_055155377.1, WP_050642323.1, WP_055154923.1, WP_050639976.1, WP_050640177.1, WP_050640178.1, WP_050642322.1, WP_055153088.1, WP_050641929.1, WP_050642479.1